S-adenosyl-L-methionine biosynthesis in Companilactobacillus versmoldensis DSM 14857 = KCTC 3814

Class: Amino-acid biosynthesis. Proteins placed by automatic annotation (unreviewed entries).

Sub-pathway: S-adenosyl-L-methionine from L-methionine
Step 1 of 1: methionine adenosyltransferase (EC 2.5.1.6). Genes: metK (FC27_GL000381, A0A0R1SLC8)
  L-methionine + ATP + H2O = S-adenosyl-L-methionine + phosphate + diphosphate [RHEA:21080]
